Organism: Actinia tenebrosa. Proteins placed by automatic annotation (unreviewed entries).

Member: molybdopterin synthase (EC 2.8.1.12). Genes: LOC116301155 (A0A6P8IGS4)
  2 [molybdopterin-synthase sulfur-carrier protein]-C-terminal-Gly-aminoethanethioate + cyclic pyranopterin phosphate + H2O = molybdopterin + 2 [molybdopterin-synthase sulfur-carrier protein]-C-terminal Gly-Gly + 2 H(+) [RHEA:26333]
Member: molybdopterin molybdotransferase (EC 2.10.1.1); molybdopterin adenylyltransferase (EC 2.7.7.75). Genes: LOC116287056 (A0A6P8H1K6), LOC116287060 (A0A6P8H9Y7), LOC116294904 (A0A6P8I0P5)
  adenylyl-molybdopterin + molybdate = Mo-molybdopterin + AMP + H(+) [RHEA:35047]
  molybdopterin + ATP + H(+) = adenylyl-molybdopterin + diphosphate [RHEA:31331]
Member: cyclic pyranopterin monophosphate synthase (EC 4.6.1.17); GTP 3',8-cyclase (EC 4.1.99.22). Genes: LOC116302503 (A0A6P8ILK3)
  (8S)-3',8-cyclo-7,8-dihydroguanosine 5'-triphosphate = cyclic pyranopterin phosphate + diphosphate [RHEA:49580]
  GTP + AH2 + S-adenosyl-L-methionine = (8S)-3',8-cyclo-7,8-dihydroguanosine 5'-triphosphate + 5'-deoxyadenosine + L-methionine + A + H(+) [RHEA:49576]

Pathway: molybdopterin biosynthesis (cofactor biosynthesis) in Actinia tenebrosa.
